Pathway: Integrated stress response (ISR) signaling pathway - Sphingobium fuliginis KK22
KEGG pathway sbar04156
Organism: Sphingobium fuliginis KK22 (Prokaryotes > Bacteria > Alphaproteobacteria > Sphingobium)
The steps and any description are KEGG's general ones. This genome's genes are matched to them by orthology.
Class: Cellular Processes > Cell growth and death

Genes:
  htpG (H5V43_09345): molecular chaperone HtpG [K04079]
  H5V43_02450: tRNA-Met [K14230]
  H5V43_05500: tRNA-Ile [K14230]
  H5V43_13415: tRNA-Met [K14230]
  dnaK (H5V43_00090): molecular chaperone DnaK [K04043]
  groL (H5V43_03150): chaperonin GroEL [K04077; EC 5.6.1.7]
  groL (H5V43_10945): chaperonin GroEL [K04077; EC 5.6.1.7]
